Citrate cycle (TCA cycle) - Streptococcus iners
KEGG pathway sins00020
Organism: Streptococcus iners (Prokaryotes > Bacteria > Bacilli > Streptococcus)
The steps and any description are KEGG's general ones. This genome's genes are matched to them by orthology.
Only part of this genome's gene assignments is listed here.
Class: Metabolism > Carbohydrate metabolism

The citrate cycle (TCA cycle, Krebs cycle) is an important aerobic pathway for the final steps of the oxidation of carbohydrates and fatty acids. The cycle starts with acetyl-CoA, the activated form of acetate, derived from glycolysis and pyruvate oxidation for carbohydrates and from beta oxidation of fatty acids. The two-carbon acetyl group in acetyl-CoA is transferred to the four-carbon compound of oxaloacetate to form the six-carbon compound of citrate. In a series of reactions two carbons in citrate are oxidized to CO2 and the reaction pathway supplies NADH for use in the oxidative phosphorylation and other metabolic processes. The pathway also supplies important precursor metabolites including 2-oxoglutarate. At the end of the cycle the remaining four-carbon part is transformed back to oxaloacetate. According to the genome sequence data, many organisms seem to lack genes for the full cycle, but contain genes for specific segments.

Reactions:
Enzyme N6-(dihydrolipoyl)lysine <=> Enzyme N6-(lipoyl)lysine. Enzyme N6-(dihydrolipoyl)lysine + NAD+ <=> Enzyme N6-(lipoyl)lysine + NADH + H+ (R07618, EC 1.8.1.4). Catalysed by dihydrolipoyl dehydrogenase: lpdA (PW252_09435).
[Dihydrolipoyllysine-residue acetyltransferase] S-acetyldihydrolipoyllysine <=> Acetyl-CoA + Enzyme N6-(dihydrolipoyl)lysine. Acetyl-CoA + Enzyme N6-(dihydrolipoyl)lysine <=> CoA + [Dihydrolipoyllysine-residue acetyltransferase] S-acetyldihydrolipoyllysine (R02569, EC 2.3.1.12). Catalysed by pyruvate dehydrogenase E2 component (dihydrolipoyllysine-residue acetyltransferase): PW252_09440.
